One subsystem of Path2Models BMID000000141556, a genome-scale metabolic model of Bradyrhizobium sp. S23321: 7 reactions and 12 genes.
The model assigns no subsystems; reactions are grouped by the KEGG pathway of their KEGG reaction, so a group may be only a fragment of its pathway. Arrows are two-way because the pipeline did not curate directions.

- H2O + 5-dehydro-4-deoxy-D-glucarate(2-) <=> D-glucarate in the intracellular. D-Glucarate hydro-lyase (EC 4.2.1.40), encoded by S23_23770.
- H2O + 2-dehydro-3-deoxy-D-glucarate(2-) <=> D-glucarate in the intracellular. D-glucarate hydro-lyase (EC 4.2.1.40), encoded by S23_23770.
- H2O + 5-dehydro-4-deoxy-D-glucarate(2-) <=> D-galactarate in the intracellular. galactarate hydro-lyase (5-dehydro-4-deoxy-D-glucarate-forming) (EC 4.2.1.42), encoded by S23_23750.
- H(+) + 5-dehydro-4-deoxy-D-glucarate(2-) <=> CO(2) + H2O + 2,5-dioxopentanoate in the intracellular. 5-Dehydro-4-deoxy-D-glucarate hydro-lyase (decarboxylating) (EC 4.2.1.41), encoded by S23_23780.
- H2O + L-gulono-1,4-lactone <=> H(+) + L-gulonate in the intracellular. L-Gulono-1,4-lactone lactonohydrolase (EC 3.1.1.17, 3.1.1.25), encoded by S23_16070 or S23_18910 or S23_45340 or S23_50560 or S23_51800 or S23_51880.
- H2O + UDP-D-glucose(2-) + 2 NAD(+) <=> 3 H(+) + 2 NADH(2-) + UDP-alpha-D-glucuronate(3-) in the intracellular. UDP-glucose:NAD+ 6-oxidoreductase (EC 1.1.1.22), encoded by S23_56400 or S23_66640.
- H(+) + NADH(2-) + L-galactono-1,4-lactone <=> L-galactopyranose + NAD(+) in the intracellular. L-galactose:NAD+ 1-oxidoreductase (EC 1.1.1.122, 1.1.1.316), encoded by S23_66950.

Genes: S23_56400, S23_66640, S23_66950, S23_23770, S23_23750, S23_23780, S23_16070, S23_18910, S23_45340, S23_50560, S23_51800, S23_51880

Subsystem: Ascorbate and aldarate metabolism